Organism: Zea mays
Source: MapMan bin assignment (PLAZA 5.0)

Protein kinase (3):
LOC100191291, LOC100282408, AUR3_0

Protein kinase (13):
- LOC100273539 (uncharacterized LOC100273539)
- LOC100285738 (uncharacterized LOC100285738)
- LOC100286103 (ATP binding protein)
- LOC100383451 (Protein kinase family protein)
- LOC100384745 (uncharacterized LOC100384745)
- LOC100502202 (uncharacterized LOC100502202)
- LOC103634938 (casein kinase 1-like protein HD16)
- LOC103649605 (casein kinase I)
- LOC103651903 (casein kinase 1-like protein HD16)
- Zm00001eb068790
- Zm00001eb323010
- Zm00001eb383140
- Zm00001eb389340

Protein kinase (1):
- LOC100283454 (serine/threonine-protein kinase Haspin)

MapMan bin: Chromatin organisation > post-translational histone modification > histone phosphorylation
Identifier: 12.3.5
Parent bin: Chromatin organisation > post-translational histone modification
Child terms with annotated genes: Chromatin organisation > post-translational histone modification > histone phosphorylation > protein kinase (AURORA) (3); Chromatin organisation > post-translational histone modification > histone phosphorylation > protein kinase (MLK) (13); Chromatin organisation > post-translational histone modification > histone phosphorylation > protein kinase (Haspin) (1)
